Clusters of the STRING functional association network
Organism: Streptomyces niveus

Ribonucleoside-diphosphate reductase activity: AQU66178.1, AQU66630.1, AQU66631.1, tmk, AQU68492.1
Dihydrofolate reductase activity: AQU65110.1, AQU65984.1, AQU67399.1, AQU67721.1, AQU67757.1
Citrate cycle (TCA cycle), and Lipoic acid metabolism: AQU65427.1, AQU65428.1, AQU65443.1, sdhA, AQU70634.1, sucD, sucC, AQU65778.1, AQU65983.1, kgd, AQU66596.1, AQU66724.1, AQU66725.1, AQU70821.1, AQU66750.1, aspA, AQU66880.1, AQU66881.1, AQU66882.1, AQU66883.1, mdh, sucD-2, sucC-2, gabD2, AQU67071.1, AQU67072.1, AQU67585.1, AQU67586.1, AQU67587.1, AQU67602.1, AQU67603.1, AQU67604.1, AQU68071.1, AQU68489.1, gltA, AQU68882.1, AQU68952.1, AQU68953.1, lipA, lipB, AQU69070.1, AQU69072.1, AQU69073.1, AQU69609.1, AQU69798.1, AQU69800.1, AQU70045.1, AQU70299.1
Citrate cycle (TCA cycle): AQU65443.1, sdhA, AQU70634.1, sucD, sucC, AQU65983.1, AQU66596.1, AQU66724.1, AQU66725.1, AQU70821.1, AQU66750.1, aspA, AQU66880.1, AQU66881.1, AQU66882.1, AQU66883.1, mdh, sucD-2, sucC-2, gabD2, AQU67071.1, AQU67072.1, AQU68071.1, AQU68489.1, gltA, AQU68952.1, AQU68953.1, AQU69609.1, AQU70045.1, AQU70299.1
Tricarboxylic acid cycle, and Malic oxidoreductase: AQU65983.1, AQU66596.1, AQU66750.1, aspA, mdh, gabD2, AQU67071.1, AQU67072.1, AQU68071.1, AQU68489.1, gltA, AQU68952.1, AQU68953.1, AQU69609.1, AQU70045.1, AQU70299.1
Malate dehydrogenase activity, and Fumarate lyase, conserved site: AQU66750.1, aspA, mdh, AQU68489.1, gltA
2-oxoglutarate synthase activity: AQU67071.1, AQU67072.1, AQU68952.1, AQU68953.1, AQU69609.1
Citrate cycle (TCA cycle): AQU65443.1, sdhA, AQU70634.1, sucD, sucC, AQU66724.1, AQU66725.1, AQU70821.1, AQU66880.1, AQU66881.1, AQU66882.1, AQU66883.1, sucD-2, sucC-2
Succinate dehydrogenase/Fumarate reductase transmembrane subunit, and 2Fe-2S iron-sulfur cluster binding domain: AQU65443.1, sdhA, AQU70634.1, AQU66880.1, AQU66881.1, AQU66882.1, AQU66883.1
Oxidoreductase activity, acting on the aldehyde or oxo group of donors, disulfide as acceptor, and e3 binding domain: AQU65427.1, AQU65428.1, AQU65778.1, kgd, AQU67585.1, AQU67586.1, AQU67587.1, AQU67602.1, AQU67603.1, AQU67604.1, AQU68882.1, lipA, lipB, AQU69070.1, AQU69072.1, AQU69073.1, AQU69798.1, AQU69800.1
Oxidoreductase activity, acting on the aldehyde or oxo group of donors, disulfide as acceptor, and e3 binding domain: kgd, AQU67585.1, AQU67586.1, AQU67587.1, AQU67602.1, AQU67603.1, AQU67604.1, AQU68882.1, AQU69070.1, AQU69072.1, AQU69073.1, AQU69798.1, AQU69800.1
Oxidoreductase activity, acting on the aldehyde or oxo group of donors, disulfide as acceptor, and Lipoyl: AQU67585.1, AQU67586.1, AQU67587.1, AQU67602.1, AQU67603.1, AQU67604.1
2-oxoacid dehydrogenases acyltransferase (catalytic domain), and acetyl-CoA biosynthetic process from pyruvate: kgd, AQU69072.1, AQU69073.1, AQU69798.1, AQU69800.1
Pentose phosphate pathway, and Glycolytic process: AQU64924.1, AQU65142.1, AQU65251.1, AQU65393.1, AQU65496.1, AQU65726.1, AQU65768.1, AQU66391.1, pfkA, AQU66483.1, glpX, pckG, AQU67376.1, AQU67643.1, gpmA, AQU67989.1, AQU67990.1, ppc, prs, eno, AQU68712.1, AQU68817.1, pfp, rbsK, AQU69216.1, gapA, pgk, tpiA, pgi, pgl, AQU69272.1, zwf, tal, AQU69275.1, AQU69479.1, AQU69697.1, pfkA-2, gapA-2, AQU71371.1, AQU70130.1, AQU70406.1, rbsK-2, AQU71446.1
Pentose phosphate pathway, and Glycolysis: AQU64924.1, AQU65251.1, AQU65393.1, AQU65726.1, AQU66391.1, pfkA, AQU66483.1, glpX, pckG, AQU67376.1, AQU67989.1, AQU67990.1, ppc, prs, eno, AQU68712.1, AQU68817.1, pfp, rbsK, AQU69216.1, gapA, pgk, tpiA, pgi, tal, AQU69275.1, AQU69697.1, pfkA-2, gapA-2, AQU70406.1, rbsK-2
Glycolysis, and Pentose phosphate pathway: AQU64924.1, AQU65251.1, AQU65393.1, AQU65726.1, AQU66391.1, pfkA, AQU66483.1, glpX, pckG, AQU67376.1, AQU67989.1, AQU67990.1, ppc, eno, AQU68817.1, pfp, AQU69216.1, gapA, pgk, tpiA, pgi, tal, AQU69275.1, pfkA-2, gapA-2
Pentose phosphate pathway, and Glyceraldehyde-3-phosphate dehydrogenase, type I: AQU65251.1, AQU65393.1, AQU65726.1, AQU66391.1, pfkA, glpX, AQU67376.1, AQU67989.1, gapA, pgk, tpiA, pgi, tal, AQU69275.1, pfkA-2, gapA-2
Pentose phosphate pathway: AQU65251.1, AQU65393.1, AQU65726.1, AQU66391.1, pfkA, glpX, AQU67989.1, pgi, tal, AQU69275.1, pfkA-2
Mixed, incl. Pentose shunt, and Transketolase activity: glpX, AQU67989.1, tal, AQU69275.1, pfkA-2
Glyceraldehyde-3-phosphate dehydrogenase, type I, and Glycolysis: AQU67376.1, gapA, pgk, tpiA, gapA-2
Pyruvate kinase, and Phosphoenolpyruvate carboxykinase activity: AQU66483.1, pckG, ppc, eno, AQU69216.1
Ribokinase, and Ribose/Galactose Isomerase: prs, AQU68712.1, rbsK, AQU69697.1, AQU70406.1, rbsK-2
D-gluconate metabolic process, and Lactonase, 7-bladed beta propeller: AQU65496.1, AQU67643.1, AQU69479.1, AQU71371.1, AQU71446.1
beta-Alanine metabolism, and acetyl-CoA metabolic process: AQU70680.1, AQU65821.1, AQU65841.1, AQU66053.1, AQU66275.1, AQU66481.1, ackA, AQU70906.1, AQU67244.1, acsA, AQU67333.1, AQU68657.1, AQU68865.1, BBN63_25565, AQU69459.1, AQU69460.1, AQU70124.1, AQU70132.1, AQU70138.1, AQU70145.1, AQU70146.1, AQU70290.1
Mixed, incl. Chloroalkane and chloroalkene degradation, and acetyl-CoA metabolic process: AQU65821.1, AQU65841.1, AQU66053.1, AQU66481.1, ackA, acsA, AQU68657.1, AQU68865.1, BBN63_25565, AQU69459.1, AQU69460.1, AQU70124.1, AQU70132.1, AQU70138.1, AQU70145.1, AQU70146.1, AQU70290.1
Glycerolipid metabolism: AQU66053.1, AQU70124.1, AQU70138.1, AQU70145.1, AQU70146.1, AQU70290.1
Ribosome: rpsO, rpsB, rplS, rpsP, rpmF, rpmB, rpmE, rpsI, rplM, rplQ, rpsK, rpsM, rpmJ, infA, rplO, rpmD, rpsE, rplR, rplF, rpsH, rpsN, rplE, rplX, rplN, rpsQ, rpmC, rplP, rpsC, rplV, rpsS, rplB, rplW, rplD, rplC, rpsJ, fusA, rpsG, rpsL, rplL, rplJ, rplA, rplK, rpmG, rpmH, rpsF, rpsR, rplI, rplY, rplU, rpmA, rpsT, AQU71203.1, rpmI, rplT, rpsD, efp, rpmE2
Ribonucleoprotein complex: rplM, rpsK, rpsM, infA, rplO, rpmD, rpsE, rplR, rplF, rpsH, rpsN, rplE, rplX, rplN, rpsQ, rpmC, rplP, rpsC, rplV, rpsS, rplB, rplW, rplD, rplC, rpsJ, fusA, rpsG, rpsL, AQU71203.1, rpsD, efp
acetyl-CoA metabolic process: AQU65821.1, AQU65841.1, AQU66481.1, ackA, acsA
Gamma-aminobutyric acid metabolic process, and Pyridoxal phosphate-dependent decarboxylase: AQU70680.1, AQU66275.1, AQU70906.1, AQU67244.1, AQU67333.1
Ribosomal subunit: rplM, rpsK, rpsM, infA, rplO, rpmD, rpsE, rplR, rplF, rpsH, rpsN, rplE, rplX, rplN, rpsQ, rpmC, rplP, rpsC, rplV, rpsS, rplB, rplW, rplD, rplC, rpsJ, rpsD
Mixed, incl. Nitrogen metabolism, and Glutathione metabolic process: AQU65075.1, AQU65076.1, glsA, BBN63_04335, AQU65775.1, AQU65785.1, glnD, AQU66327.1, AQU66328.1, AQU66384.1, AQU66388.1, AQU66389.1, AQU66390.1, proC, AQU67518.1, AQU68452.1, AQU71122.1, AQU68997.1, glnE, AQU69058.1, AQU69200.1, gltD, AQU69549.1, AQU71302.1, AQU69550.1, AQU69551.1, AQU69552.1, AQU69553.1, AQU69554.1, AQU69748.1, AQU70034.1, fadH
Mixed, incl. Nitrogen metabolism, and Glutathione metabolic process: AQU65075.1, AQU65076.1, glsA, BBN63_04335, AQU65775.1, AQU65785.1, glnD, AQU66327.1, AQU66328.1, AQU66384.1, AQU66388.1, AQU66389.1, AQU66390.1, proC, AQU67518.1, AQU68452.1, AQU71122.1, AQU68997.1, glnE, AQU69058.1, AQU69200.1, gltD, AQU69748.1, AQU70034.1, fadH
Nitrogen metabolism, and Glutathione metabolic process: AQU65075.1, AQU65076.1, glsA, BBN63_04335, AQU65775.1, AQU65785.1, AQU67518.1, AQU68452.1, AQU71122.1, AQU68997.1, AQU69058.1, AQU69200.1, gltD, AQU69748.1, AQU70034.1, fadH
Oxidoreductase activity, acting on the CH-NH2 group of donors, NAD or NADP as acceptor, and Ammonia ligase activity: BBN63_04335, AQU65775.1, AQU65785.1, AQU67518.1, AQU68452.1, AQU68997.1, AQU69058.1, AQU69200.1, gltD, AQU69748.1, fadH
Ammonia ligase activity, and Oxidoreductase activity, acting on the CH-NH2 group of donors, NAD or NADP as acceptor: BBN63_04335, AQU67518.1, AQU68452.1, AQU68997.1, AQU69058.1, gltD
Cytosolic large ribosomal subunit, and K Homology domain, type 2: rplM, rplO, rplE, rplN, rpsQ, rplP, rpsC, rplV, rplB, rplW, rplC
Cytosolic large ribosomal subunit, and K Homology domain, type 2: rplN, rplP, rpsC, rplB, rplW, rplC
Proline metabolic process, and Bacterial regulatory protein, Fis family: AQU66384.1, AQU66388.1, AQU66389.1, AQU66390.1, proC
Mixed, incl. Protein of unknown function (DUF2510), and Amine catabolic process: AQU69549.1, AQU69550.1, AQU69551.1, AQU69552.1, AQU69553.1, AQU69554.1
